Sphingolipid metabolism - Stieleria neptunia
KEGG pathway snep00600
Organism: Stieleria neptunia (Prokaryotes > Bacteria > Planctomycetota > Stieleria)
Derived from the reference map by orthology, which does not show that the pathway is active here.
Class: Metabolism > Lipid metabolism

[Reactions]
  Dihydroceramide => N-Acylsphingosine. Dihydroceramide + 2 Ferrocytochrome b5 + Oxygen + 2 H+ <=> N-Acylsphingosine + 2 Ferricytochrome b5 + 2 H2O (R06519, EC 1.14.19.17). Catalysed by sphingolipid 4-desaturase/C4-monooxygenase: Enr13x_36280.
  Sulfatide => Galactosylceramide. Sulfatide + H2O <=> Galactosylceramide + Sulfate (R04856, EC 3.1.6.1). Catalysed by arylsulfatase: atsA_2 (Enr13x_02780), atsA_24 (Enr13x_09970), betC_15 (Enr13x_33060), atsA_40 (Enr13x_33070), atsA_87 (Enr13x_73810).
  GM4 => Galactosylceramide. Galactosylceramide + N-Acetylneuraminate <=> GM4 + H2O (R04018, EC 3.2.1.18). Catalysed by sialidase-1: nedA (Enr13x_06650).
  GM3 => Lactosylceramide. Lactosylceramide + N-Acetylneuraminate <=> GM3 + H2O (R03491, EC 3.2.1.18). Catalysed by sialidase-1: nedA.
